# Cysteine and methionine metabolism - Candidatus Sulfidibacterium hydrothermale
KEGG pathway shyr00270
Organism: Candidatus Sulfidibacterium hydrothermale (Prokaryotes > Bacteria > Bacteroidota > Sulfidibacterium)
The steps and any description are KEGG's general ones. This genome's genes are matched to them by orthology.
Class: Metabolism > Amino acid metabolism

Cysteine and methionine are sulfur-containing amino acids. Cysteine is synthesized from serine through different pathways in different organism groups. In bacteria and plants, cysteine is converted from serine (via acetylserine) by transfer of hydrogen sulfide. In animals, methionine-derived homocysteine is used as sulfur source and its condensation product with serine (cystathionine) is converted to cysteine. Cysteine is metabolized to pyruvate in multiple routes. Methionine is an essential amino acid, which animals cannot synthesize. In bacteria and plants, methionine is synthesized from aspartate. S-Adenosylmethionine (SAM), synthesized from methionine and ATP, is a methyl group donor in many important transfer reactions including DNA methylation for regulation of gene expression. SAM may also be used to regenerate methionine in the methionine salvage pathway.

Methionine biosynthesis, aspartate => homoserine => methionine (module M00017, partly present)
1) L-Aspartate => 4-Phospho-L-aspartate. ATP + L-Aspartate <=> ADP + 4-Phospho-L-aspartate (R00480, EC 2.7.2.4). Catalysed by aspartate kinase: LA303_05280, LA303_06235, LA303_10265; bifunctional aspartokinase / homoserine dehydrogenase 1: thrA (LA303_09720).
2) 4-Phospho-L-aspartate => L-Aspartate 4-semialdehyde. L-Aspartate 4-semialdehyde + Orthophosphate + NADP+ <=> 4-Phospho-L-aspartate + NADPH + H+ (R02291, EC 1.2.1.11). Catalysed by aspartate-semialdehyde dehydrogenase: LA303_01845.
3) L-Aspartate 4-semialdehyde <=> L-Homoserine. L-Homoserine + NAD+ <=> L-Aspartate 4-semialdehyde + NADH + H+ (R01773, EC 1.1.1.3). Catalysed by homoserine dehydrogenase: LA303_10280; bifunctional aspartokinase / homoserine dehydrogenase 1: thrA. Alternatively: L-Homoserine + NADP+ <=> L-Aspartate 4-semialdehyde + NADPH + H+ (R01775, EC 1.1.1.3). Catalysed by homoserine dehydrogenase: LA303_10280; bifunctional aspartokinase / homoserine dehydrogenase 1: thrA.
4) L-Homoserine <=> O-Succinyl-L-homoserine. Succinyl-CoA + L-Homoserine <=> CoA + O-Succinyl-L-homoserine (R01777, EC 2.3.1.46). Catalysed by homoserine O-acetyltransferase/O-succinyltransferase: metX (LA303_10275).
5) O-Succinyl-L-homoserine => L-Cystathionine. Reaction R03260. No gene is listed for this step.
6) From the product of step 3: L-Homoserine => O-Phospho-L-homoserine. ATP + L-Homoserine <=> ADP + O-Phospho-L-homoserine (R01771, EC 2.7.1.39). Catalysed by homoserine kinase: LA303_09715.
7) O-Phospho-L-homoserine => L-Cystathionine. Reaction R13363. No gene is listed for this step.
8) L-Cystathionine => L-Homocysteine. L-Cystathionine + H2O <=> L-Homocysteine + Ammonia + Pyruvate (R01286, EC 4.4.1.13). Catalysed by cysteine-S-conjugate beta-lyase: LA303_05045.
9) L-Homocysteine => L-Methionine. 5-Methyltetrahydrofolate + L-Homocysteine <=> Tetrahydrofolate + L-Methionine (R00946, EC 2.1.1.13). Catalysed by 5-methyltetrahydrofolate--homocysteine methyltransferase: metH (LA303_00525).

Methionine degradation (module M00035, partly present)
1) L-Methionine => S-Adenosyl-L-methionine. Orthophosphate + Diphosphate + S-Adenosyl-L-methionine <=> ATP + L-Methionine + H2O (R00177, EC 2.5.1.6). Catalysed by S-adenosylmethionine synthetase: metK (LA303_02265).
2) S-Adenosyl-L-methionine => S-Adenosyl-L-homocysteine. Reaction R04858. No gene is listed for this step.
3) S-Adenosyl-L-homocysteine => L-Homocysteine. S-Adenosyl-L-homocysteine + H2O <=> Adenosine + L-Homocysteine (R00192, EC 3.13.2.1). Catalysed by adenosylhomocysteinase: ahcY (LA303_00300).
4) L-Serine + L-Homocysteine => L-Cystathionine. Reaction R01290. No gene is listed for this step.

Further reactions
  S-Methyl-5-thio-D-ribose 1-phosphate <=> S-Methyl-5-thio-D-ribulose 1-phosphate (R04420, EC 5.3.1.23). Catalysed by methylthioribose-1-phosphate isomerase: mtnA (LA303_01000).
  L-Serine <=> O-Acetyl-L-serine. L-Serine + Acetyl-CoA <=> O-Acetyl-L-serine + CoA (R00586, EC 2.3.1.30). Catalysed by serine O-acetyltransferase: LA303_00400.
  L-Methionine => Methanethiol. L-Methionine + H2O <=> Methanethiol + Ammonia + 2-Oxobutanoate (R00654, EC 4.4.1.11). Catalysed by methionine-gamma-lyase: LA303_06775, LA303_09385.
  Methanethiol => L-Methionine. O-Acetyl-L-homoserine + Methanethiol <=> L-Methionine + Acetate (R00651, EC 2.5.1.49). Catalysed by O-acetylhomoserine (thiol)-lyase: LA303_10270.
  L-Homoserine => O-Acetyl-L-homoserine. Acetyl-CoA + L-Homoserine <=> CoA + O-Acetyl-L-homoserine (R01776, EC 2.3.1.31). Catalysed by homoserine O-acetyltransferase/O-succinyltransferase: metX.
  O-Acetyl-L-homoserine => L-Homocysteine. O-Acetyl-L-homoserine + Hydrogen sulfide <=> L-Homocysteine + Acetate (R01287, EC 2.5.1.49). Catalysed by O-acetylhomoserine (thiol)-lyase: LA303_10270.
  O-Acetyl-L-homoserine => L-Homocysteine. O-Acetyl-L-homoserine + Thiosulfate + Thioredoxin + H+ <=> L-Homocysteine + Sulfite + Thioredoxin disulfide + Acetate (R02026). Catalysed by O-acetylhomoserine (thiol)-lyase: LA303_10270.
  2-Oxobutanoate <=> (S)-2-Aminobutanoate. (S)-2-Aminobutanoate + 2-Oxoglutarate <=> 2-Oxobutanoate + L-Glutamate (R10991, EC 2.6.1.42). Catalysed by branched-chain amino acid aminotransferase: LA303_09085, LA303_10935.
  L-Cysteine <=> Pyruvate. L-Cysteine + H2O <=> Hydrogen sulfide + Pyruvate + Ammonia (R00782, EC 4.4.1.13). Catalysed by cysteine-S-conjugate beta-lyase: LA303_05045.
  3-Sulfino-L-alanine => 3-Sulfinylpyruvate. 3-Sulfino-L-alanine + 2-Oxoglutarate <=> 3-Sulfinylpyruvate + L-Glutamate (R02619, EC 2.6.1.1). Catalysed by aspartate aminotransferase: LA303_03995, LA303_08665.
  L-Cysteine <=> Mercaptopyruvate. L-Cysteine + 2-Oxoglutarate <=> Mercaptopyruvate + Glutamate (R00896, EC 2.6.1.1). Catalysed by aspartate aminotransferase: LA303_03995, LA303_08665.
  L-Cysteate <=> 3-Sulfopyruvate. L-Cysteate + 2-Oxoglutarate <=> 3-Sulfopyruvate + L-Glutamate (R02433, EC 2.6.1.1). Catalysed by aspartate aminotransferase: LA303_03995, LA303_08665.
  L-Cystine => Thiocysteine. L-Cystine + H2O <=> Pyruvate + Ammonia + Thiocysteine (R02408, EC 4.4.1.13). Catalysed by cysteine-S-conjugate beta-lyase: LA303_05045.
  L-Serine => Dehydroalanine. L-Serine <=> Dehydroalanine + H2O (R00590, EC 4.3.1.17). Catalysed by L-serine dehydratase: LA303_10730.
  O-Phospho-L-serine <=> 3-Phosphonooxypyruvate. O-Phospho-L-serine + 2-Oxoglutarate <=> 3-Phosphonooxypyruvate + L-Glutamate (R04173, EC 2.6.1.52). Catalysed by phosphoserine aminotransferase: serC (LA303_07385).
  3-Phosphonooxypyruvate <=> 3-Phospho-D-glycerate. 3-Phospho-D-glycerate + NAD+ <=> 3-Phosphonooxypyruvate + NADH + H+ (R01513, EC 1.1.1.95). Catalysed by D-3-phosphoglycerate dehydrogenase / 2-oxoglutarate reductase: LA303_07390, LA303_10615.
  O-Acetyl-L-serine => S-Sulfo-L-cysteine. O-Acetyl-L-serine + Thiosulfate <=> S-Sulfo-L-cysteine + Acetate (R03132, EC 2.5.1.144). Catalysed by S-sulfo-L-cysteine synthase (O-acetyl-L-serine-dependent): LA303_12030.
  L-Methionine S-oxide => L-Methionine. L-Methionine + Thioredoxin disulfide + H2O <=> L-Methionine S-oxide + Thioredoxin (R02025, EC 1.8.4.14). Catalysed by L-methionine (R)-S-oxide reductase: LA303_01605.
  (2R)-3-Sulfolactate <=> 3-Sulfopyruvate. (2R)-3-Sulfolactate + NAD+ <=> 3-Sulfopyruvate + NADH + H+ (R07136, EC 1.1.1.37). Catalysed by malate dehydrogenase: mdh (LA303_05945).

Compounds on the reference map, across all species
S-Adenosyl-L-methionine; S-Adenosyl-L-homocysteine; Pyruvate; L-Alanine; L-Aspartate; Glutathione; Sulfate; L-Serine; L-Methionine; Sulfite; L-Cysteine; 2-Oxobutanoate; L-Homocysteine; 5'-Methylthioadenosine; 3-Phospho-D-glycerate; L-Homoserine; Hydrogen sulfide; Methanethiol; L-Aspartate 4-semialdehyde; L-Cystine; L-Cysteate; 3-Sulfino-L-alanine; D-Cysteine; Mercaptopyruvate; O-Acetyl-L-serine; O-Phospho-L-serine; O-Acetyl-L-homoserine; O-Succinyl-L-homoserine; S-Adenosylmethioninamine; 4-Methylthio-2-oxobutanoic acid; 1-Aminocyclopropane-1-carboxylate; L-Homocystine; Thiocysteine; Dehydroalanine; L-Cystathionine; (S)-2-Aminobutanoate; L-Methionine S-oxide; 4-Phospho-L-aspartate; 5-Methylthio-D-ribose; N-Formylmethionine; 3-Phosphonooxypyruvate; S-Inosyl-L-homocysteine; S-Ribosyl-L-homocysteine; S-Methyl-5-thio-D-ribose 1-phosphate; S-Methyl-5-thio-D-ribulose 1-phosphate; Nicotianamine; Aminoacyl-L-methionine; S-Glutathionyl-L-cysteine; 3-Sulfinylpyruvate; 3-Sulfopyruvate; 3-Mercaptolactate; S-Sulfo-L-cysteine; Ethylene; 3-(Methylthio)propanoate; Sulfur dioxide; 1-Deoxy-D-xylulose 5-phosphate; HSO3-; (S)-3-Sulfolactate; (2R)-3-Sulfolactate; 1,2-Dihydroxy-5-(methylthio)pent-1-en-3-one; 2,3-Diketo-5-methylthiopentyl-1-phosphate; 2-Hydroxy-3-keto-5-methylthiopentenyl-1-phosphate; N-Acyl-L-homoserine lactone; 5'-S-Methyl-5'-thioinosine; gamma-L-Glutamyl-L-2-aminobutyrate; Ophthalmate; S-Methyl-1-thio-D-xylulose 5-phosphate

Related pathways
  Glycolysis / Gluconeogenesis; Alanine, aspartate and glutamate metabolism; Glycine, serine and threonine metabolism; Valine, leucine and isoleucine biosynthesis; Taurine and hypotaurine metabolism; Glutathione metabolism; Pyruvate metabolism; Propanoate metabolism; Pantothenate and CoA biosynthesis; Terpenoid backbone biosynthesis; Sulfur metabolism
